Organism: Dulcicalothrix desertica PCC 7102. Proteins placed by automatic annotation (unreviewed entries).

Member: glycine hydroxymethyltransferase (EC 2.1.2.1). Genes: glyA (DSM106972_077950, A0A433UZU4)
  (6R)-5,10-methylene-5,6,7,8-tetrahydrofolate + glycine + H2O = (6S)-5,6,7,8-tetrahydrofolate + L-serine [RHEA:15481]
Member: methylenetetrahydrofolate reductase (NADH) (EC 1.5.1.54); methylenetetrahydrofolate reductase [NAD(P)H] (EC 1.5.1.20). Genes: DSM106972_085390 (A0A433UT46)
  (6S)-5-methyl-5,6,7,8-tetrahydrofolate + NAD(+) = (6R)-5,10-methylene-5,6,7,8-tetrahydrofolate + NADH + H(+) [RHEA:19821]
Member: methylenetetrahydrofolate dehydrogenase (NADP(+)) (EC 1.5.1.5); methenyltetrahydrofolate cyclohydrolase (EC 3.5.4.9). Genes: folD (DSM106972_012790, A0A433VT08)
  (6R)-5,10-methylene-5,6,7,8-tetrahydrofolate + NADP(+) = (6R)-5,10-methenyltetrahydrofolate + NADPH [RHEA:22812]
  (6R)-5,10-methenyltetrahydrofolate + H2O = (6R)-10-formyltetrahydrofolate + H(+) [RHEA:23700]

Pathway: tetrahydrofolate interconversion (one-carbon metabolism) in Dulcicalothrix desertica PCC 7102.
